Pyrimidine biosynthesis in Dietzia timorensis ID05-A0528

Genome GCF_001659785.1 (Actinomycetota); 9 of 10 orthologous groups present.

- PyrB, Asparta (COG0540; Hte carbamoyltransferase, catalytic subunit): BJL86_RS08575 (WP_067471028.1, 312 aa)
- AllB, Dihydroorotase (COG0044; EC 3.5.2.3): BJL86_RS08570 (WP_067471030.1, 440 aa)
- PyrD, Dihydroorotate dehydrogenase (COG0167; EC 1.3.5.2): BJL86_RS04530 (WP_067473995.1, 390 aa), BJL86_RS08200 (WP_067471156.1, 357 aa)
- PyrE, Orotate phosphoribosyltransferase (COG0461; EC 2.4.2.10): BJL86_RS14370 (WP_067478587.1, 184 aa)
- PyrF, Orotidine-5'-phosphate decarboxylase (COG0284; EC 4.1.1.23): BJL86_RS08550 (WP_067471038.1, 291 aa)
- Adk, Adenylate kinase (COG0563; EC 2.7.4.3): BJL86_RS10350 (WP_231887207.1, 174 aa), BJL86_RS11855 (WP_067475904.1, 181 aa)
- PyrH, Uridylate kinase (COG0528; EC 2.7.4.22): BJL86_RS09190 (WP_156515195.1, 240 aa)
- Ndk, Nucleoside diphosphate kinase (COG0105; EC 2.7.4.6): BJL86_RS04800 (WP_067477978.1, 626 aa), BJL86_RS06030 (WP_067471513.1, 136 aa)
- PyrG, CTP synthase (UTP-ammonia lyase) (COG0504; EC 6.3.4.2): BJL86_RS07435 (WP_067476897.1, 586 aa)
Not found in this genome: PyrC (COG0418)
